# LOC_Os04g46240 targets (part 5 of 11)

Organism: Oryza sativa Japonica Group
Source: PlantRegMap

Genes with the motif in their promoter, continued:
LOC_Os04g32930, LOC_Os04g33020, LOC_Os04g33030, LOC_Os04g33040, LOC_Os04g33050, LOC_Os04g33060, LOC_Os04g33080, LOC_Os04g33120, LOC_Os04g33130, LOC_Os04g33180, LOC_Os04g33210, LOC_Os04g33280, LOC_Os04g33300, LOC_Os04g33310, LOC_Os04g33400, LOC_Os04g33470, LOC_Os04g33480, LOC_Os04g33510, LOC_Os04g33620, LOC_Os04g33670, LOC_Os04g33710, LOC_Os04g33720, LOC_Os04g33770, LOC_Os04g33800, LOC_Os04g33810,
LOC_Os04g33830, LOC_Os04g33840, LOC_Os04g33870, LOC_Os04g33885, LOC_Os04g33890, LOC_Os04g33980, LOC_Os04g34030, LOC_Os04g34040, LOC_Os04g34050, LOC_Os04g34100, LOC_Os04g34140, LOC_Os04g34150, LOC_Os04g34160, LOC_Os04g34170, LOC_Os04g34180, LOC_Os04g34220, LOC_Os04g34340, LOC_Os04g34440, LOC_Os04g34480, LOC_Os04g34500, LOC_Os04g34550, LOC_Os04g34580, LOC_Os04g34590, LOC_Os04g34640, LOC_Os04g34670,
LOC_Os04g34690, LOC_Os04g34740, LOC_Os04g34760, LOC_Os04g34850, LOC_Os04g34890, LOC_Os04g34900, LOC_Os04g34910, LOC_Os04g34930, LOC_Os04g34950, LOC_Os04g34960, LOC_Os04g34970, LOC_Os04g34976, LOC_Os04g34984, LOC_Os04g35020, LOC_Os04g35030, LOC_Os04g35080, LOC_Os04g35090, LOC_Os04g35130, LOC_Os04g35160, LOC_Os04g35170, LOC_Os04g35200, LOC_Os04g35220, LOC_Os04g35250, LOC_Os04g35260, LOC_Os04g35270,
LOC_Os04g35290, LOC_Os04g35300, LOC_Os04g35305, LOC_Os04g35310, LOC_Os04g35390, LOC_Os04g35440, LOC_Os04g35480, LOC_Os04g35490, LOC_Os04g35500, LOC_Os04g35520, LOC_Os04g35530, LOC_Os04g35580, LOC_Os04g35650, LOC_Os04g35670, LOC_Os04g35690, LOC_Os04g35700, LOC_Os04g35730, LOC_Os04g35760, LOC_Os04g35770, LOC_Os04g35860, LOC_Os04g35864, LOC_Os04g35880, LOC_Os04g35910, LOC_Os04g35930, LOC_Os04g35990,
LOC_Os04g36000, LOC_Os04g36010, LOC_Os04g36020, LOC_Os04g36050, LOC_Os04g36600, LOC_Os04g36610, LOC_Os04g36620, LOC_Os04g36630, LOC_Os04g36640, LOC_Os04g36650, LOC_Os04g36660, LOC_Os04g36680, LOC_Os04g36720, LOC_Os04g36730, LOC_Os04g36760, LOC_Os04g36770, LOC_Os04g36840, LOC_Os04g36850, LOC_Os04g36859, LOC_Os04g36880, LOC_Os04g36890, LOC_Os04g37430, LOC_Os04g37460, LOC_Os04g37470, LOC_Os04g37510,
LOC_Os04g37520, LOC_Os04g37530, LOC_Os04g37630, LOC_Os04g37640, LOC_Os04g37660, LOC_Os04g37690, LOC_Os04g37740, LOC_Os04g37830, LOC_Os04g37860, LOC_Os04g37890, LOC_Os04g37930, LOC_Os04g37940, LOC_Os04g37960, LOC_Os04g37970, LOC_Os04g38000, LOC_Os04g38026, LOC_Os04g38042, LOC_Os04g38060, LOC_Os04g38070, LOC_Os04g38230, LOC_Os04g38250, LOC_Os04g38270, LOC_Os04g38274, LOC_Os04g38310, LOC_Os04g38330,
LOC_Os04g38380, LOC_Os04g38400, LOC_Os04g38480, LOC_Os04g38500, LOC_Os04g38540, LOC_Os04g38630, LOC_Os04g38700, LOC_Os04g38730, LOC_Os04g38885, LOC_Os04g38930, LOC_Os04g39000, LOC_Os04g39050, LOC_Os04g39060, LOC_Os04g39070, LOC_Os04g39100, LOC_Os04g39160, LOC_Os04g39190, LOC_Os04g39210, LOC_Os04g39220, LOC_Os04g39250, LOC_Os04g39260, LOC_Os04g39360, LOC_Os04g39390, LOC_Os04g39410, LOC_Os04g39470,
LOC_Os04g39520, LOC_Os04g39570, LOC_Os04g39610, LOC_Os04g39650, LOC_Os04g39660, LOC_Os04g39670, LOC_Os04g39700, LOC_Os04g39720, LOC_Os04g39770, LOC_Os04g39800, LOC_Os04g39890, LOC_Os04g39950, LOC_Os04g39970, LOC_Os04g40000, LOC_Os04g40010, LOC_Os04g40040, LOC_Os04g40080, LOC_Os04g40110, LOC_Os04g40120, LOC_Os04g40130, LOC_Os04g40170, LOC_Os04g40180, LOC_Os04g40250, LOC_Os04g40300, LOC_Os04g40320,
LOC_Os04g40330, LOC_Os04g40370, LOC_Os04g40380, LOC_Os04g40400, LOC_Os04g40420, LOC_Os04g40430, LOC_Os04g40460, LOC_Os04g40475, LOC_Os04g40490, LOC_Os04g40500, LOC_Os04g40520, LOC_Os04g40620, LOC_Os04g40650, LOC_Os04g40720, LOC_Os04g40730, LOC_Os04g40740, LOC_Os04g40750, LOC_Os04g40770, LOC_Os04g40790, LOC_Os04g40840, LOC_Os04g40850, LOC_Os04g40870, LOC_Os04g40880, LOC_Os04g40900, LOC_Os04g40970,
LOC_Os04g41000, LOC_Os04g41010, LOC_Os04g41020, LOC_Os04g41030, LOC_Os04g41050, LOC_Os04g41080, LOC_Os04g41100, LOC_Os04g41120, LOC_Os04g41130, LOC_Os04g41140, LOC_Os04g41150, LOC_Os04g41189, LOC_Os04g41200, LOC_Os04g41220, LOC_Os04g41229, LOC_Os04g41238, LOC_Os04g41280, LOC_Os04g41300, LOC_Os04g41350, LOC_Os04g41450, LOC_Os04g41490, LOC_Os04g41510, LOC_Os04g41580, LOC_Os04g41620, LOC_Os04g41630,
LOC_Os04g41660, LOC_Os04g41820, LOC_Os04g41900, LOC_Os04g41950, LOC_Os04g42010, LOC_Os04g42030, LOC_Os04g42090, LOC_Os04g42095, LOC_Os04g42120, LOC_Os04g42200, LOC_Os04g42220, LOC_Os04g42230, LOC_Os04g42270, LOC_Os04g42280, LOC_Os04g42340, LOC_Os04g42380, LOC_Os04g42430, LOC_Os04g42451, LOC_Os04g42460, LOC_Os04g42490, LOC_Os04g42530, LOC_Os04g42560, LOC_Os04g42580, LOC_Os04g42600, LOC_Os04g42700,
LOC_Os04g42730, LOC_Os04g42760, LOC_Os04g42784, LOC_Os04g42800, LOC_Os04g42820, LOC_Os04g42870, LOC_Os04g42880, LOC_Os04g42900, LOC_Os04g42960, LOC_Os04g42990, LOC_Os04g43030, LOC_Os04g43050, LOC_Os04g43080, LOC_Os04g43090, LOC_Os04g43120, LOC_Os04g43140, LOC_Os04g43164, LOC_Os04g43170, LOC_Os04g43190, LOC_Os04g43260, LOC_Os04g43340, LOC_Os04g43350, LOC_Os04g43370, LOC_Os04g43380, LOC_Os04g43400,
LOC_Os04g43430, LOC_Os04g43440, LOC_Os04g43450, LOC_Os04g43550, LOC_Os04g43570, LOC_Os04g43580, LOC_Os04g43590, LOC_Os04g43610, LOC_Os04g43650, LOC_Os04g43690, LOC_Os04g43700, LOC_Os04g43750, LOC_Os04g43770, LOC_Os04g43790, LOC_Os04g43800, LOC_Os04g43810, LOC_Os04g43880, LOC_Os04g43910, LOC_Os04g43922, LOC_Os04g43930, LOC_Os04g43960, LOC_Os04g44050, LOC_Os04g44060, LOC_Os04g44070, LOC_Os04g44080,
LOC_Os04g44090, LOC_Os04g44110, LOC_Os04g44140, LOC_Os04g44170, LOC_Os04g44180, LOC_Os04g44270, LOC_Os04g44290, LOC_Os04g44380, LOC_Os04g44390, LOC_Os04g44400, LOC_Os04g44420, LOC_Os04g44540, LOC_Os04g44640, LOC_Os04g44660, LOC_Os04g44670, LOC_Os04g44690, LOC_Os04g44710, LOC_Os04g44760, LOC_Os04g44770, LOC_Os04g44780, LOC_Os04g44810, LOC_Os04g44880, LOC_Os04g45030, LOC_Os04g45040, LOC_Os04g45210,
LOC_Os04g45240, LOC_Os04g45280, LOC_Os04g45300, LOC_Os04g45310, LOC_Os04g45340, LOC_Os04g45360, LOC_Os04g45410, LOC_Os04g45440, LOC_Os04g45450, LOC_Os04g45550, LOC_Os04g45610, LOC_Os04g45620, LOC_Os04g45650, LOC_Os04g45690, LOC_Os04g45720, LOC_Os04g45750, LOC_Os04g45810, LOC_Os04g45821, LOC_Os04g45920, LOC_Os04g45940, LOC_Os04g45950, LOC_Os04g45990, LOC_Os04g46010, LOC_Os04g46100, LOC_Os04g46110,
LOC_Os04g46170, LOC_Os04g46260, LOC_Os04g46270, LOC_Os04g46310, LOC_Os04g46360, LOC_Os04g46370, LOC_Os04g46380, LOC_Os04g46384, LOC_Os04g46430, LOC_Os04g46520, LOC_Os04g46580, LOC_Os04g46610, LOC_Os04g46620, LOC_Os04g46639, LOC_Os04g46690, LOC_Os04g46700, LOC_Os04g46730, LOC_Os04g46790, LOC_Os04g46800, LOC_Os04g46870, LOC_Os04g46894, LOC_Os04g46920, LOC_Os04g46980, LOC_Os04g47010, LOC_Os04g47090,
LOC_Os04g47140, LOC_Os04g47190, LOC_Os04g47200, LOC_Os04g47270, LOC_Os04g47280, LOC_Os04g47370, LOC_Os04g47400, LOC_Os04g47430, LOC_Os04g47480, LOC_Os04g47520, LOC_Os04g47550, LOC_Os04g47570, LOC_Os04g47590, LOC_Os04g47630, LOC_Os04g47640, LOC_Os04g47650, LOC_Os04g47680, LOC_Os04g47700, LOC_Os04g47780, LOC_Os04g47912, LOC_Os04g47940, LOC_Os04g47950, LOC_Os04g47960, LOC_Os04g48020, LOC_Os04g48080,
LOC_Os04g48140, LOC_Os04g48240, LOC_Os04g48260, LOC_Os04g48320, LOC_Os04g48330, LOC_Os04g48375, LOC_Os04g48480, LOC_Os04g48550, LOC_Os04g48580, LOC_Os04g48600, LOC_Os04g48630, LOC_Os04g48690, LOC_Os04g48700, LOC_Os04g48710, LOC_Os04g48720, LOC_Os04g48740, LOC_Os04g48840, LOC_Os04g48880, LOC_Os04g48970, LOC_Os04g49000, LOC_Os04g49020, LOC_Os04g49050, LOC_Os04g49060, LOC_Os04g49070, LOC_Os04g49080,
LOC_Os04g49170, LOC_Os04g49270, LOC_Os04g49280, LOC_Os04g49394, LOC_Os04g49500, LOC_Os04g49520, LOC_Os04g49530, LOC_Os04g49580, LOC_Os04g49590, LOC_Os04g49610, LOC_Os04g49685, LOC_Os04g49780, LOC_Os04g49840, LOC_Os04g49860, LOC_Os04g49880, LOC_Os04g49920, LOC_Os04g49960, LOC_Os04g49980, LOC_Os04g50010, LOC_Os04g50040, LOC_Os04g50090, LOC_Os04g50130, LOC_Os04g50168, LOC_Os04g50180, LOC_Os04g50208,
LOC_Os04g50212, LOC_Os04g50660, LOC_Os04g50720, LOC_Os04g50750, LOC_Os04g50760, LOC_Os04g50790, LOC_Os04g50800, LOC_Os04g50840, LOC_Os04g50910, LOC_Os04g50990, LOC_Os04g51009, LOC_Os04g51020, LOC_Os04g51050, LOC_Os04g51090, LOC_Os04g51130, LOC_Os04g51140, LOC_Os04g51240, LOC_Os04g51250, LOC_Os04g51270, LOC_Os04g51280, LOC_Os04g51320, LOC_Os04g51360, LOC_Os04g51420, LOC_Os04g51480, LOC_Os04g51540,
LOC_Os04g51600, LOC_Os04g51630, LOC_Os04g51640, LOC_Os04g51680, LOC_Os04g51700, LOC_Os04g51760, LOC_Os04g51770, LOC_Os04g51800, LOC_Os04g51809, LOC_Os04g51850, LOC_Os04g51900, LOC_Os04g51930, LOC_Os04g51960, LOC_Os04g51970, LOC_Os04g51990, LOC_Os04g52040, LOC_Os04g52050, LOC_Os04g52060, LOC_Os04g52074, LOC_Os04g52130, LOC_Os04g52164, LOC_Os04g52180, LOC_Os04g52230, LOC_Os04g52240, LOC_Os04g52250,
LOC_Os04g52260, LOC_Os04g52290, LOC_Os04g52300, LOC_Os04g52340, LOC_Os04g52361, LOC_Os04g52400, LOC_Os04g52420, LOC_Os04g52440, LOC_Os04g52520, LOC_Os04g52540, LOC_Os04g52550, LOC_Os04g52560, LOC_Os04g52570, LOC_Os04g52580, LOC_Os04g52614, LOC_Os04g52680, LOC_Os04g52684, LOC_Os04g52700, LOC_Os04g52710, LOC_Os04g52725, LOC_Os04g52740, LOC_Os04g52750, LOC_Os04g52760, LOC_Os04g52770, LOC_Os04g52790,
LOC_Os04g52800, LOC_Os04g52820, LOC_Os04g52850, LOC_Os04g52890, LOC_Os04g52980, LOC_Os04g53030, LOC_Os04g53080, LOC_Os04g53130, LOC_Os04g53160, LOC_Os04g53170, LOC_Os04g53200, LOC_Os04g53214, LOC_Os04g53330, LOC_Os04g53340, LOC_Os04g53380, LOC_Os04g53410, LOC_Os04g53440, LOC_Os04g53490, LOC_Os04g53544, LOC_Os04g53550, LOC_Os04g53600, LOC_Os04g53612, LOC_Os04g53620, LOC_Os04g53650, LOC_Os04g53660,
LOC_Os04g53670, LOC_Os04g53680, LOC_Os04g53700, LOC_Os04g53730, LOC_Os04g53790, LOC_Os04g53930, LOC_Os04g53950, LOC_Os04g53994, LOC_Os04g54090, LOC_Os04g54100, LOC_Os04g54190, LOC_Os04g54270, LOC_Os04g54330, LOC_Os04g54340, LOC_Os04g54380, LOC_Os04g54390, LOC_Os04g54410, LOC_Os04g54420, LOC_Os04g54440, LOC_Os04g54450, LOC_Os04g54560, LOC_Os04g54580, LOC_Os04g54590, LOC_Os04g54630, LOC_Os04g54660,
LOC_Os04g54800, LOC_Os04g54820, LOC_Os04g54840, LOC_Os04g54850, LOC_Os04g54910, LOC_Os04g54960, LOC_Os04g55120, LOC_Os04g55130, LOC_Os04g55170, LOC_Os04g55210, LOC_Os04g55220, LOC_Os04g55270, LOC_Os04g55290, LOC_Os04g55300, LOC_Os04g55310, LOC_Os04g55330, LOC_Os04g55360, LOC_Os04g55480, LOC_Os04g55540, LOC_Os04g55590, LOC_Os04g55610, LOC_Os04g55670, LOC_Os04g55680, LOC_Os04g55700, LOC_Os04g55720,
LOC_Os04g55730, LOC_Os04g55780, LOC_Os04g55790, LOC_Os04g55840, LOC_Os04g55860, LOC_Os04g55870, LOC_Os04g55879, LOC_Os04g55899, LOC_Os04g55970, LOC_Os04g55980, LOC_Os04g56000, LOC_Os04g56010, LOC_Os04g56020, LOC_Os04g56040, LOC_Os04g56050, LOC_Os04g56100, LOC_Os04g56220, LOC_Os04g56240, LOC_Os04g56280, LOC_Os04g56320, LOC_Os04g56330, LOC_Os04g56350, LOC_Os04g56600, LOC_Os04g56610, LOC_Os04g56630,
LOC_Os04g56640, LOC_Os04g56646, LOC_Os04g56654, LOC_Os04g56700, LOC_Os04g56710, LOC_Os04g56730, LOC_Os04g56760, LOC_Os04g56770, LOC_Os04g56810, LOC_Os04g56900, LOC_Os04g56910, LOC_Os04g56939, LOC_Os04g56960, LOC_Os04g56995, LOC_Os04g57020, LOC_Os04g57150, LOC_Os04g57154, LOC_Os04g57190, LOC_Os04g57200, LOC_Os04g57230, LOC_Os04g57320, LOC_Os04g57340, LOC_Os04g57370, LOC_Os04g57410, LOC_Os04g57430,
LOC_Os04g57440, LOC_Os04g57470, LOC_Os04g57480, LOC_Os04g57490, LOC_Os04g57670, LOC_Os04g57710, LOC_Os04g57750, LOC_Os04g57780, LOC_Os04g57790, LOC_Os04g57804, LOC_Os04g57810, LOC_Os04g57819, LOC_Os04g57860, LOC_Os04g57920, LOC_Os04g57930, LOC_Os04g57950, LOC_Os04g58000, LOC_Os04g58010, LOC_Os04g58040, LOC_Os04g58055, LOC_Os04g58130, LOC_Os04g58230, LOC_Os04g58310, LOC_Os04g58330, LOC_Os04g58340,
LOC_Os04g58350, LOC_Os04g58380, LOC_Os04g58400, LOC_Os04g58440, LOC_Os04g58460, LOC_Os04g58480, LOC_Os04g58530, LOC_Os04g58550, LOC_Os04g58555, LOC_Os04g58580, LOC_Os04g58600, LOC_Os04g58690, LOC_Os04g58720, LOC_Os04g58770, LOC_Os04g58780, LOC_Os04g58790, LOC_Os04g58870, LOC_Os04g59030, LOC_Os04g59040, LOC_Os04g59080, LOC_Os04g59110, LOC_Os04g59300, LOC_Os04g59360, LOC_Os04g59400, LOC_Os04g59460,
LOC_Os04g59494, LOC_Os04g59560, LOC_Os04g59570, LOC_Os04g59600, LOC_Os04g59620, LOC_Os04g59624, LOC_Os05g00994, LOC_Os05g00998, LOC_Os05g01010, LOC_Os05g01030, LOC_Os05g01080, LOC_Os05g01190, LOC_Os05g01210, LOC_Os05g01230, LOC_Os05g01310, LOC_Os05g01410, LOC_Os05g01420, LOC_Os05g01430, LOC_Os05g01450, LOC_Os05g01470, LOC_Os05g01500, LOC_Os05g01510, LOC_Os05g01590, LOC_Os05g01680, LOC_Os05g01750,
LOC_Os05g01840, LOC_Os05g01860, LOC_Os05g01870, LOC_Os05g01880, LOC_Os05g01890, LOC_Os05g01920, LOC_Os05g01950, LOC_Os05g01960, LOC_Os05g01990, LOC_Os05g01994, LOC_Os05g02030, LOC_Os05g02040, LOC_Os05g02050, LOC_Os05g02080, LOC_Os05g02100, LOC_Os05g02110, LOC_Os05g02130, LOC_Os05g02140, LOC_Os05g02160, LOC_Os05g02180, LOC_Os05g02190, LOC_Os05g02230, LOC_Os05g02240, LOC_Os05g02400, LOC_Os05g02410,
LOC_Os05g02460, LOC_Os05g02490, LOC_Os05g02540, LOC_Os05g02550, LOC_Os05g02560, LOC_Os05g02564, LOC_Os05g02590, LOC_Os05g02610, LOC_Os05g02620, LOC_Os05g02630, LOC_Os05g02640, LOC_Os05g02650, LOC_Os05g02680, LOC_Os05g02690, LOC_Os05g02730, LOC_Os05g02740, LOC_Os05g02760, LOC_Os05g02820, LOC_Os05g02840, LOC_Os05g02870, LOC_Os05g02920, LOC_Os05g02960, LOC_Os05g02970, LOC_Os05g03000, LOC_Os05g03020,
LOC_Os05g03030, LOC_Os05g03040, LOC_Os05g03060, LOC_Os05g03070, LOC_Os05g03080, LOC_Os05g03150, LOC_Os05g03160, LOC_Os05g03200, LOC_Os05g03210, LOC_Os05g03240, LOC_Os05g03280, LOC_Os05g03299, LOC_Os05g03310, LOC_Os05g03320, LOC_Os05g03330, LOC_Os05g03339, LOC_Os05g03400, LOC_Os05g03440, LOC_Os05g03450, LOC_Os05g03490, LOC_Os05g03500, LOC_Os05g03510, LOC_Os05g03520, LOC_Os05g03540, LOC_Os05g03550,
LOC_Os05g03560, LOC_Os05g03600, LOC_Os05g03620, LOC_Os05g03680, LOC_Os05g03710, LOC_Os05g03750, LOC_Os05g03780, LOC_Os05g03820, LOC_Os05g03830, LOC_Os05g03865, LOC_Os05g03910, LOC_Os05g04020, LOC_Os05g04030, LOC_Os05g04060, LOC_Os05g04070, LOC_Os05g04110, LOC_Os05g04160, LOC_Os05g04180, LOC_Os05g04210, LOC_Os05g04220, LOC_Os05g04270, LOC_Os05g04290, LOC_Os05g04310, LOC_Os05g04330, LOC_Os05g04370,
LOC_Os05g04470, LOC_Os05g04510, LOC_Os05g04530, LOC_Os05g04540, LOC_Os05g04570, LOC_Os05g04650, LOC_Os05g04670, LOC_Os05g04710, LOC_Os05g04740, LOC_Os05g04750, LOC_Os05g04770, LOC_Os05g04810, LOC_Os05g04830, LOC_Os05g04840, LOC_Os05g04850, LOC_Os05g04940, LOC_Os05g04960, LOC_Os05g05010, LOC_Os05g05040, LOC_Os05g05050, LOC_Os05g05130, LOC_Os05g05180, LOC_Os05g05190, LOC_Os05g05200, LOC_Os05g05210,
LOC_Os05g05220, LOC_Os05g05240, LOC_Os05g05260, LOC_Os05g05280, LOC_Os05g05300, LOC_Os05g05310, LOC_Os05g05320, LOC_Os05g05330, LOC_Os05g05340, LOC_Os05g05370, LOC_Os05g05380, LOC_Os05g05440, LOC_Os05g05490, LOC_Os05g05500, LOC_Os05g05520, LOC_Os05g05530, LOC_Os05g05560, LOC_Os05g05570, LOC_Os05g05580, LOC_Os05g05610, LOC_Os05g05660, LOC_Os05g05690, LOC_Os05g05720, LOC_Os05g05730, LOC_Os05g05740,
LOC_Os05g05760, LOC_Os05g05800, LOC_Os05g05810, LOC_Os05g05830, LOC_Os05g05840, LOC_Os05g05860, LOC_Os05g05870, LOC_Os05g05900, LOC_Os05g05920, LOC_Os05g05960, LOC_Os05g05970, LOC_Os05g06000, LOC_Os05g06010, LOC_Os05g06014, LOC_Os05g06028, LOC_Os05g06040, LOC_Os05g06050, LOC_Os05g06070, LOC_Os05g06080, LOC_Os05g06110, LOC_Os05g06120, LOC_Os05g06140, LOC_Os05g06150, LOC_Os05g06250, LOC_Os05g06280,
LOC_Os05g06310, LOC_Os05g06330, LOC_Os05g06360, LOC_Os05g06390, LOC_Os05g06440, LOC_Os05g06450, LOC_Os05g06460, LOC_Os05g06470, LOC_Os05g06520, LOC_Os05g06540, LOC_Os05g06550, LOC_Os05g06570, LOC_Os05g06600, LOC_Os05g06630, LOC_Os05g06650, LOC_Os05g06670, LOC_Os05g06680, LOC_Os05g06770, LOC_Os05g06790, LOC_Os05g06830, LOC_Os05g06840, LOC_Os05g06860, LOC_Os05g06890, LOC_Os05g06910, LOC_Os05g06930,
LOC_Os05g06970, LOC_Os05g07000, LOC_Os05g07010, LOC_Os05g07030, LOC_Os05g07050, LOC_Os05g07070, LOC_Os05g07100, LOC_Os05g07130, LOC_Os05g07180, LOC_Os05g07190, LOC_Os05g07210, LOC_Os05g07250, LOC_Os05g07260, LOC_Os05g07270, LOC_Os05g07290, LOC_Os05g07330, LOC_Os05g07430, LOC_Os05g07440, LOC_Os05g07590, LOC_Os05g07610, LOC_Os05g07620, LOC_Os05g07632, LOC_Os05g07690, LOC_Os05g07700, LOC_Os05g07720,
LOC_Os05g07730, LOC_Os05g07750, LOC_Os05g07840, LOC_Os05g07850, LOC_Os05g07890, LOC_Os05g07900, LOC_Os05g07950, LOC_Os05g08010, LOC_Os05g08030, LOC_Os05g08040, LOC_Os05g08100, LOC_Os05g08110, LOC_Os05g08120, LOC_Os05g08230, LOC_Os05g08350, LOC_Os05g08360, LOC_Os05g08380, LOC_Os05g08400, LOC_Os05g08410, LOC_Os05g08414, LOC_Os05g08440, LOC_Os05g08450, LOC_Os05g08460, LOC_Os05g08480, LOC_Os05g08530,
LOC_Os05g08570, LOC_Os05g08590, LOC_Os05g08600, LOC_Os05g08710, LOC_Os05g08740, LOC_Os05g08750, LOC_Os05g08760, LOC_Os05g08770, LOC_Os05g08790, LOC_Os05g08820, LOC_Os05g08830, LOC_Os05g08840, LOC_Os05g08850, LOC_Os05g08890, LOC_Os05g08920, LOC_Os05g08940, LOC_Os05g08980, LOC_Os05g09000, LOC_Os05g09030, LOC_Os05g09050, LOC_Os05g09160, LOC_Os05g09310, LOC_Os05g09350, LOC_Os05g09360, LOC_Os05g09370,
LOC_Os05g09460, LOC_Os05g09580, LOC_Os05g09590, LOC_Os05g09640, LOC_Os05g09650, LOC_Os05g09660, LOC_Os05g09708, LOC_Os05g10210, LOC_Os05g10220, LOC_Os05g10230, LOC_Os05g10260, LOC_Os05g10290, LOC_Os05g10310, LOC_Os05g10330, LOC_Os05g10360, LOC_Os05g10370, LOC_Os05g10400, LOC_Os05g10414, LOC_Os05g10450, LOC_Os05g10590, LOC_Os05g10625, LOC_Os05g10750, LOC_Os05g10754, LOC_Os05g10810, LOC_Os05g10820,
LOC_Os05g10940, LOC_Os05g11000, LOC_Os05g11010, LOC_Os05g11030, LOC_Os05g11040, LOC_Os05g11064, LOC_Os05g11090, LOC_Os05g11120, LOC_Os05g11130, LOC_Os05g11140, LOC_Os05g11180, LOC_Os05g11190, LOC_Os05g11210, LOC_Os05g11220, LOC_Os05g11230, LOC_Os05g11240, LOC_Os05g11340, LOC_Os05g11350, LOC_Os05g11360, LOC_Os05g11380, LOC_Os05g11390, LOC_Os05g11460, LOC_Os05g11490, LOC_Os05g11550, LOC_Os05g11600,
LOC_Os05g11640, LOC_Os05g11700, LOC_Os05g11710, LOC_Os05g11750, LOC_Os05g11780, LOC_Os05g11810, LOC_Os05g11870, LOC_Os05g11890, LOC_Os05g11920, LOC_Os05g11930, LOC_Os05g11960, LOC_Os05g11970, LOC_Os05g11980, LOC_Os05g11990, LOC_Os05g12000, LOC_Os05g12010, LOC_Os05g12020, LOC_Os05g12100, LOC_Os05g12110, LOC_Os05g12120, LOC_Os05g12140, LOC_Os05g12160, LOC_Os05g12270, LOC_Os05g12330, LOC_Os05g12440,
LOC_Os05g12490, LOC_Os05g12550, LOC_Os05g12680, LOC_Os05g12720, LOC_Os05g12790, LOC_Os05g12808, LOC_Os05g13330, LOC_Os05g13340, LOC_Os05g13360, LOC_Os05g13390, LOC_Os05g13490, LOC_Os05g13530, LOC_Os05g13560, LOC_Os05g13640, LOC_Os05g13680, LOC_Os05g13790, LOC_Os05g13804, LOC_Os05g13810, LOC_Os05g13820, LOC_Os05g13830, LOC_Os05g13850, LOC_Os05g13860, LOC_Os05g13870, LOC_Os05g13920, LOC_Os05g13950,
LOC_Os05g13960, LOC_Os05g14030, LOC_Os05g14034, LOC_Os05g14040, LOC_Os05g14070, LOC_Os05g14150, LOC_Os05g14194, LOC_Os05g14250, LOC_Os05g14260, LOC_Os05g14290, LOC_Os05g14300, LOC_Os05g14310, LOC_Os05g14360, LOC_Os05g14440, LOC_Os05g14480, LOC_Os05g14510, LOC_Os05g14520, LOC_Os05g14660, LOC_Os05g14710, LOC_Os05g14730, LOC_Os05g14770, LOC_Os05g14810, LOC_Os05g14820, LOC_Os05g14830, LOC_Os05g14840,
LOC_Os05g14960, LOC_Os05g14990, LOC_Os05g15030, LOC_Os05g15070, LOC_Os05g15100, LOC_Os05g15120, LOC_Os05g15170, LOC_Os05g15180, LOC_Os05g15220, LOC_Os05g15240, LOC_Os05g15260, LOC_Os05g15300, LOC_Os05g15360, LOC_Os05g15370, LOC_Os05g15380, LOC_Os05g15400, LOC_Os05g15480, LOC_Os05g15520, LOC_Os05g15540, LOC_Os05g15580, LOC_Os05g15600, LOC_Os05g15620, LOC_Os05g15650, LOC_Os05g15670, LOC_Os05g15700,
LOC_Os05g15720, LOC_Os05g15780, LOC_Os05g15790, LOC_Os05g15810, LOC_Os05g15820, LOC_Os05g16010, LOC_Os05g16030, LOC_Os05g16100, LOC_Os05g16110, LOC_Os05g16130, LOC_Os05g16160, LOC_Os05g16210, LOC_Os05g16220, LOC_Os05g16230, LOC_Os05g16240, LOC_Os05g16250, LOC_Os05g16315, LOC_Os05g16320, LOC_Os05g16340, LOC_Os05g16360, LOC_Os05g16370, LOC_Os05g16380, LOC_Os05g16400, LOC_Os05g16440, LOC_Os05g16450,
LOC_Os05g16480, LOC_Os05g16570, LOC_Os05g16590, LOC_Os05g16610, LOC_Os05g16664, LOC_Os05g16680, LOC_Os05g16750, LOC_Os05g16810, LOC_Os05g16860, LOC_Os05g16889, LOC_Os05g16900, LOC_Os05g16960, LOC_Os05g16990, LOC_Os05g17050, LOC_Os05g17110, LOC_Os05g17210, LOC_Os05g17230, LOC_Os05g17250, LOC_Os05g17300, LOC_Os05g17370, LOC_Os05g17380, LOC_Os05g17440, LOC_Os05g17510, LOC_Os05g17560, LOC_Os05g17640,
LOC_Os05g17650, LOC_Os05g17680, LOC_Os05g17690, LOC_Os05g17710, LOC_Os05g17730, LOC_Os05g17790, LOC_Os05g17849, LOC_Os05g17980, LOC_Os05g18070, LOC_Os05g18120, LOC_Os05g18130, LOC_Os05g18150, LOC_Os05g18200, LOC_Os05g18250, LOC_Os05g18280, LOC_Os05g18350, LOC_Os05g18390, LOC_Os05g18419, LOC_Os05g18480, LOC_Os05g18524, LOC_Os05g18540, LOC_Os05g18560, LOC_Os05g18570, LOC_Os05g18640, LOC_Os05g18650,
LOC_Os05g18670, LOC_Os05g18700, LOC_Os05g18730, LOC_Os05g18780, LOC_Os05g18790, LOC_Os05g18840, LOC_Os05g18860, LOC_Os05g18940, LOC_Os05g18950, LOC_Os05g18960, LOC_Os05g19010, LOC_Os05g19040, LOC_Os05g19120, LOC_Os05g19160, LOC_Os05g19230, LOC_Os05g19250, LOC_Os05g19280, LOC_Os05g19300, LOC_Os05g19320, LOC_Os05g19360, LOC_Os05g19370, LOC_Os05g19390, LOC_Os05g19420, LOC_Os05g19450, LOC_Os05g19520,
LOC_Os05g19610, LOC_Os05g19650, LOC_Os05g19680, LOC_Os05g19710, LOC_Os05g19880, LOC_Os05g19930, LOC_Os05g19940, LOC_Os05g19980, LOC_Os05g20010, LOC_Os05g20060, LOC_Os05g20090, LOC_Os05g20110, LOC_Os05g20129, LOC_Os05g20180, LOC_Os05g20190, LOC_Os05g20304, LOC_Os05g20340, LOC_Os05g20390, LOC_Os05g20430, LOC_Os05g20440, LOC_Os05g20810, LOC_Os05g20860, LOC_Os05g20910, LOC_Os05g21060, LOC_Os05g21110,
LOC_Os05g21140, LOC_Os05g21160, LOC_Os05g22260, LOC_Os05g22270, LOC_Os05g22300, LOC_Os05g22370, LOC_Os05g22430, LOC_Os05g22460, LOC_Os05g22470, LOC_Os05g22520, LOC_Os05g22590, LOC_Os05g22600, LOC_Os05g22630, LOC_Os05g22650, LOC_Os05g22660, LOC_Os05g22670, LOC_Os05g22770, LOC_Os05g22790, LOC_Os05g22830, LOC_Os05g22880, LOC_Os05g22930, LOC_Os05g22940, LOC_Os05g22960, LOC_Os05g22970, LOC_Os05g22980,
LOC_Os05g23030, LOC_Os05g23040, LOC_Os05g23070, LOC_Os05g23090, LOC_Os05g23180, LOC_Os05g23194, LOC_Os05g23200, LOC_Os05g23220, LOC_Os05g23255, LOC_Os05g23290, LOC_Os05g23360, LOC_Os05g23410, LOC_Os05g23420, LOC_Os05g23430, LOC_Os05g23440, LOC_Os05g23450, LOC_Os05g23460, LOC_Os05g23550, LOC_Os05g23600, LOC_Os05g23650, LOC_Os05g23700, LOC_Os05g23720, LOC_Os05g23760, LOC_Os05g23830, LOC_Os05g23850,
LOC_Os05g23940, LOC_Os05g23970, LOC_Os05g24000, LOC_Os05g24030, LOC_Os05g24060, LOC_Os05g24090, LOC_Os05g24110, LOC_Os05g24150, LOC_Os05g24170, LOC_Os05g24210, LOC_Os05g24260, LOC_Os05g24270, LOC_Os05g24390, LOC_Os05g24470, LOC_Os05g24510, LOC_Os05g24530, LOC_Os05g24540, LOC_Os05g24670, LOC_Os05g24680, LOC_Os05g24760, LOC_Os05g24810, LOC_Os05g24880, LOC_Os05g24890, LOC_Os05g24910, LOC_Os05g24940,
LOC_Os05g25030, LOC_Os05g25070, LOC_Os05g25100, LOC_Os05g25120, LOC_Os05g25150, LOC_Os05g25180, LOC_Os05g25220, LOC_Os05g25300, LOC_Os05g25340, LOC_Os05g25360, LOC_Os05g25400, LOC_Os05g25440, LOC_Os05g25460, LOC_Os05g25480, LOC_Os05g25490, LOC_Os05g25510, LOC_Os05g25520, LOC_Os05g25530, LOC_Os05g25560, LOC_Os05g25570, LOC_Os05g25580, LOC_Os05g25600, LOC_Os05g25640, LOC_Os05g25650, LOC_Os05g25660,
LOC_Os05g25670, LOC_Os05g25680, LOC_Os05g25760, LOC_Os05g25780, LOC_Os05g25860, LOC_Os05g25920, LOC_Os05g25930, LOC_Os05g25950, LOC_Os05g25960, LOC_Os05g26026, LOC_Os05g26049, LOC_Os05g26120, LOC_Os05g26130, LOC_Os05g26140, LOC_Os05g26150, LOC_Os05g26180, LOC_Os05g26220, LOC_Os05g26260, LOC_Os05g26270, LOC_Os05g26320, LOC_Os05g26420, LOC_Os05g26540, LOC_Os05g26550, LOC_Os05g26560, LOC_Os05g26580,
LOC_Os05g26610, LOC_Os05g26640, LOC_Os05g26660, LOC_Os05g26780, LOC_Os05g26800, LOC_Os05g26850, LOC_Os05g26870, LOC_Os05g26990, LOC_Os05g27140, LOC_Os05g27160, LOC_Os05g27180, LOC_Os05g27200, LOC_Os05g27250, LOC_Os05g27280, LOC_Os05g27290, LOC_Os05g27370, LOC_Os05g27440, LOC_Os05g27450, LOC_Os05g27480, LOC_Os05g27490, LOC_Os05g27610, LOC_Os05g27640, LOC_Os05g27660, LOC_Os05g27700, LOC_Os05g27749,
LOC_Os05g27760, LOC_Os05g27770, LOC_Os05g27810, LOC_Os05g27870, LOC_Os05g27880, LOC_Os05g27900, LOC_Os05g27920, LOC_Os05g27940, LOC_Os05g27950, LOC_Os05g27960, LOC_Os05g27980, LOC_Os05g28020, LOC_Os05g28050, LOC_Os05g28060, LOC_Os05g28140, LOC_Os05g28190, LOC_Os05g28280, LOC_Os05g28290, LOC_Os05g28300, LOC_Os05g28320, LOC_Os05g28350, LOC_Os05g28390, LOC_Os05g28430, LOC_Os05g28450, LOC_Os05g28460,
LOC_Os05g28490, LOC_Os05g28500, LOC_Os05g28510, LOC_Os05g28590, LOC_Os05g28720, LOC_Os05g28750, LOC_Os05g28760, LOC_Os05g28810, LOC_Os05g28820, LOC_Os05g28830, LOC_Os05g28860, LOC_Os05g28870, LOC_Os05g28910, LOC_Os05g28930, LOC_Os05g28940, LOC_Os05g28970, LOC_Os05g29080, LOC_Os05g29090, LOC_Os05g29150, LOC_Os05g29170, LOC_Os05g29676, LOC_Os05g29680, LOC_Os05g29730, LOC_Os05g29735, LOC_Os05g29829,
LOC_Os05g29940, LOC_Os05g29974, LOC_Os05g30010, LOC_Os05g30080, LOC_Os05g30130, LOC_Os05g30140, LOC_Os05g30160, LOC_Os05g30190, LOC_Os05g30220, LOC_Os05g30240, LOC_Os05g30340, LOC_Os05g30360, LOC_Os05g30390, LOC_Os05g30430, LOC_Os05g30440, LOC_Os05g30454, LOC_Os05g30490, LOC_Os05g30500, LOC_Os05g30510, LOC_Os05g30520, LOC_Os05g30530, LOC_Os05g30550, LOC_Os05g30590, LOC_Os05g30600, LOC_Os05g30650,
LOC_Os05g30695, LOC_Os05g30710, LOC_Os05g30750, LOC_Os05g30760, LOC_Os05g30790, LOC_Os05g30810, LOC_Os05g30830, LOC_Os05g30840, LOC_Os05g30860, LOC_Os05g30880, LOC_Os05g30890, LOC_Os05g30900, LOC_Os05g30920, LOC_Os05g30990, LOC_Os05g31000, LOC_Os05g31020, LOC_Os05g31050, LOC_Os05g31080, LOC_Os05g31100, LOC_Os05g31130, LOC_Os05g31160, LOC_Os05g31170, LOC_Os05g31210, LOC_Os05g31290, LOC_Os05g31380,
LOC_Os05g31390, LOC_Os05g31420, LOC_Os05g31460, LOC_Os05g31480, LOC_Os05g31525, LOC_Os05g31530, LOC_Os05g31560, LOC_Os05g31580, LOC_Os05g31600, LOC_Os05g31650, LOC_Os05g31680, LOC_Os05g31690, LOC_Os05g31700, LOC_Os05g31730, LOC_Os05g31760, LOC_Os05g31780, LOC_Os05g31785, LOC_Os05g31820, LOC_Os05g31830, LOC_Os05g31840, LOC_Os05g31920, LOC_Os05g31940, LOC_Os05g31950, LOC_Os05g32020, LOC_Os05g32060,
LOC_Os05g32070, LOC_Os05g32100, LOC_Os05g32120, LOC_Os05g32170, LOC_Os05g32190, LOC_Os05g32220, LOC_Os05g32230, LOC_Os05g32250, LOC_Os05g32270, LOC_Os05g32280, LOC_Os05g32290, LOC_Os05g32310, LOC_Os05g32330, LOC_Os05g32420, LOC_Os05g32470, LOC_Os05g32474, LOC_Os05g32530, LOC_Os05g32560, LOC_Os05g32600, LOC_Os05g32610, LOC_Os05g32640, LOC_Os05g32670, LOC_Os05g32690, LOC_Os05g32710, LOC_Os05g32720
